Gluconeogenesis in Nocardia transvalensis

Class: Carbohydrate biosynthesis. Proteins placed by automatic annotation (unreviewed entries).

Member: phosphoenolpyruvate carboxykinase (GTP) (EC 4.1.1.32). Genes: pckG (BJY24_002893, A0A7W9UI93), pckG (BJY24_005506, A0A7W9UKK7)
  oxaloacetate + GTP = phosphoenolpyruvate + GDP + CO2 [RHEA:10388]
Member: fructose-bisphosphatase (EC 3.1.3.11). Genes: BJY24_001444 (A0A7W9PAM3)
  beta-D-fructose 1,6-bisphosphate + H2O = beta-D-fructose 6-phosphate + phosphate [RHEA:11064]
Member: pyruvate, water dikinase (EC 2.7.9.2). Genes: BJY24_005624 (A0A7W9UKV8)
  pyruvate + ATP + H2O = phosphoenolpyruvate + AMP + phosphate + 2 H(+) [RHEA:11364]
Member: glucose-6-phosphate isomerase (EC 5.3.1.9). Genes: pgi (BJY24_003472, A0A7W9PEW0)
  alpha-D-glucose 6-phosphate = beta-D-fructose 6-phosphate [RHEA:11816]
Member: triose-phosphate isomerase (EC 5.3.1.1). Genes: tpiA (BJY24_004781, A0A7W9PHS9)
  D-glyceraldehyde 3-phosphate = dihydroxyacetone phosphate [RHEA:18585]
Member: pyruvate carboxylase (EC 6.4.1.1). Genes: BJY24_000523 (A0A7W9UG35)
  hydrogencarbonate + pyruvate + ATP = oxaloacetate + ADP + phosphate + H(+) [RHEA:20844]
